Fatty Acid Oxidation (Hexanoate) (SMP0377545, PW383904)

Organism: Megasphaera elsdenii DSM 20460
Category: Metabolite Pathway / Metabolic
Propagated by homology from SMP0001035

Summary
Fatty acid oxidation is also known as beta-oxidation. Fatty acids are an important energy source because they are anhydrous and can be reduced. Fatty acids are good sources of energy as they yield more energy than carbohydrates. The fatty acid oxidation pathway degrades fatty acids into acetyl-CoA under anaerobic and aerobic conditions. Enzymes of this pathway can process short and long chain fatty acids. The first step in the pathway is the conversion of acyl-CoA to enoyl-CoA. The pathway continues in a cycle, each turn removing two carbon atoms from the input acyl-CoA to produce acetyl-CoA. Each turn also produces NADH.

Reactions among these elements
1. Hexanoyl-CoA + Hydrogen Ion + an oxidized electron-transfer flavoprotein  => Reduced electron-transfer flavoprotein + (2E)-Hexenoyl-CoA

Proteins
Acetyl-CoA acetyltransferase; 3-hydroxybutyryl-CoA dehydrogenase

Genes in the diagram
MELS_1449, MELS_0349, MELS_1025, MELS_1448

Compounds and other labels in the diagram
(2E)-Hexenoyl-CoA; 3-Hydroxybutyryl-CoA; 3-Hydroxyhexanoyl-CoA; 3-Oxohexanoyl-CoA; Acetyl-CoA; Adenosine monophosphate; Adenosine triphosphate; an oxidized electron-transfer flavoprotein ; Butyryl-CoA; Caproic acid; Coenzyme A; Fatty acid; Hexanoyl-CoA; Hydrogen Ion; NAD; NADH; Reduced electron-transfer flavoprotein; Water